Hydrogenophaga_aromaticivorans_glc_nh3 (FreilichLab/Supplementary_methanogenesis): Alanine, aspartate and glutamate metabolism
Organism: Hydrogenophaga aromaticivorans
21 reactions and 26 genes.
The model file names no subsystems; reactions are grouped by the subsystem or pathway that their identifiers have in BiGG, VMH, KEGG or MetaCyc, so a group may be only a fragment of its pathway.

reaction | equation | compartment | EC | gene rule | PMID
S 1 pyrroline 5 carboxylate NAD plus oxidoreductase | 1-Pyrroline-5-carboxylate + NAD + 2 H2O <-> L-Glutamate + H+ + NADH | cytosol_0 | 1.5.1.12 | fig_6666666_941697_peg_3881 | -
L-Glutamate:NADP+ oxidoreductase (transaminating) | 2 L-Glutamate + NADP <-> H+ + L-Glutamine + 2-Oxoglutarate + NADPH | cytosol_0 | 1.4.1.13 | fig_6666666_941697_peg_1456 and fig_6666666_941697_peg_4719 and fig_6666666_941697_peg_3737 and fig_6666666_941697_peg_2077 and fig_6666666_941697_peg_476 and fig_6666666_941697_peg_475 | -
Reaction Added from: gene association: original name:L-Alanine:2-oxoglutarate aminotransferase added from:Rhodoferax_SEED_model | 2-Oxoglutarate + L-Alanine <-> L-Glutamate + Pyruvate | cytosol_0 | 2.6.1.2 | - | -
Reaction Added from: gene association: original name:L-Alanine:glyoxylate aminotransferase added from:Rhodoferax_SEED_model | Glyoxalate + L-Alanine <-> Pyruvate + Glycine | cytosol_0 | 2.6.1.44 | - | -
L-Glutamate:ammonia ligase (ADP-forming) | L-Glutamate + NH3 + ATP -> H+ + L-Glutamine + Phosphate + ADP | cytosol_0 | 6.3.1.2 | fig_6666666_941697_peg_5090 | -
L-aspartate:L-glutamine amido-ligase (AMP-forming) | L-Aspartate + L-Glutamine + H2O + ATP -> L-Glutamate + AMP + L-Asparagine + PPi | cytosol_0 | 6.3.5.4 | - | -
L-Glutamate:NADP+ oxidoreductase (deaminating) | L-Glutamate + NADP + H2O <-> NH3 + H+ + 2-Oxoglutarate + NADPH | cytosol_0 | 1.4.1.3, 1.4.1.4 | fig_6666666_941697_peg_5262 or fig_6666666_941697_peg_2389 | -
4-Aminobutanoate:2-oxoglutarate aminotransferase | 2-Oxoglutarate + GABA <-> L-Glutamate + 4-Oxobutanoate | cytosol_0 | 2.6.1.19 | fig_6666666_941697_peg_3191 or fig_6666666_941697_peg_1939 | -
L-Aspartate:2-oxoglutarate aminotransferase | L-Aspartate + 2-Oxoglutarate <-> L-Glutamate + Oxaloacetate | cytosol_0 | 2.6.1.1 | fig_6666666_941697_peg_1259 or fig_6666666_941697_peg_2363 | -
L glutamate 1 carboxy lyase 4 aminobutanoate forming | L-Glutamate + H+ -> CO2 + GABA | cytosol_0 | 4.1.1.15 | fig_6666666_941697_peg_1111 | -
L-Glutamate:NAD+ oxidoreductase (deaminating) | L-Glutamate + NAD + H2O <-> NH3 + H+ + NADH + 2-Oxoglutarate | cytosol_0 | 1.4.1.2, 1.4.1.3, 1.4.1.4 | fig_6666666_941697_peg_2389 | -
L glutamine D fructose 6 phosphate isomerase deaminating | D-fructose-6-phosphate + L-Glutamine <-> L-Glutamate + D-Glucosamine phosphate | cytosol_0 | 2.6.1.16 | fig_6666666_941697_peg_5489 | -
Succinate-semialdehyde:NAD+ oxidoreductase | 4-Oxobutanoate + NAD + H2O -> Succinate + 2 H+ + NADH | cytosol_0 | 1.2.1.16, 1.2.1.24 | fig_6666666_941697_peg_962 | -
Succinate-semialdehyde:NADP+ oxidoreductase | 4-Oxobutanoate + NADP + H2O -> Succinate + 2 H+ + NADPH | cytosol_0 | 1.2.1.16, 1.2.1.79 | fig_6666666_941697_peg_962 | -
L-Asparagine amidohydrolase | L-Asparagine + H2O -> NH3 + L-Aspartate | cytosol_0 | 3.5.1.1, 3.5.1.38 | fig_6666666_941697_peg_1239 | -
N-Acetyl-L-aspartate amidohydrolase | N-Acetyl-L-aspartate + H2O <-> Acetate + L-Aspartate | cytosol_0 | 3.5.1.15 | fig_6666666_941697_peg_3274 | -
L-Aspartic acid:oxygen oxidoreductase (deaminating) | L-Aspartate + H2O + O2 -> NH3 + Oxaloacetate + H2O2 | cytosol_0 | 1.4.3.16, 1.4.3.2 | fig_6666666_941697_peg_4809 | -
L-Citrulline:L-aspartate ligase (AMP-forming) | Citrulline + L-Aspartate + ATP <-> AMP + L-Argininosuccinate + PPi | cytosol_0 | 6.3.4.5 | fig_6666666_941697_peg_4675 | -
2 Nomega L argininosuccinate arginine lyase fumarate forming | L-Argininosuccinate <-> L-Arginine + Fumarate | cytosol_0 | 4.3.2.1 | fig_6666666_941697_peg_2699 | -
L-Glutamine amidohydrolase | L-Glutamine + H2O -> L-Glutamate + NH3 | cytosol_0 | 3.5.1.2, 3.5.1.38, 6.3.5.4 | fig_6666666_941697_peg_1545 or fig_6666666_941697_peg_2286 or fig_6666666_941697_peg_3276 | -
Carbon dioxide ammonia ligase ADP forming carbamate phosphorylating | NH3 + CO2 + H2O + 2 ATP <-> 2 H+ + Phosphate + 2 ADP + Carbamoylphosphate | cytosol_0 | 6.3.4.16, 6.3.4.16- | fig_6666666_941697_peg_4544 | -

Genes: fig_6666666_941697_peg_3881, fig_6666666_941697_peg_2699, fig_6666666_941697_peg_1456, fig_6666666_941697_peg_4719, fig_6666666_941697_peg_3737, fig_6666666_941697_peg_2077, fig_6666666_941697_peg_476, fig_6666666_941697_peg_475, fig_6666666_941697_peg_5090, fig_6666666_941697_peg_5262, fig_6666666_941697_peg_2389, fig_6666666_941697_peg_1239, fig_6666666_941697_peg_3191, fig_6666666_941697_peg_1939, fig_6666666_941697_peg_962, fig_6666666_941697_peg_3274, fig_6666666_941697_peg_4809, fig_6666666_941697_peg_1545, fig_6666666_941697_peg_2286, fig_6666666_941697_peg_3276, fig_6666666_941697_peg_1259, fig_6666666_941697_peg_2363, fig_6666666_941697_peg_4675, fig_6666666_941697_peg_1111, fig_6666666_941697_peg_5489, fig_6666666_941697_peg_4544